Organism: Mus musculus

Inferred computationally, by protein orthology, from the curated human pathway; names of forms and residue numbers follow that pathway's proteins.

Steps (the source gives no order; links and order are inferred where one step's product is used by another):

1. Activation of NIK
Reaction: Map3k14 -> Map3k14
Location: cytosol
References, PMID: 22718757, 9020361, 20501935, 20501937
Follows, from another pathway: Protesomal degradation of K48polyUb-TRAF3
Leads to: step 9, step 2

2. Active NIK phosphorylates IKKA dimer
Reaction: 4 ATP + IKKA dimer + Map3k14 -> Active NIK:p-S176,180-IKKA dimer + 4 ADP
Location: cytosol
Catalyst: Map3k14, protein serine/threonine kinase activity (EC 2.7.11.-)
Where:
  IKKA dimer = complex of 2 CHUK
  Active NIK:p-S176,180-IKKA dimer = complex of p-S176,S180-IKKA dimer, Map3k14
  p-S176,S180-IKKA dimer = complex of 2 p-S176,S180-CHUK (Chuk)
  p-S176,S180-CHUK (Chuk): with O-phospho-L-serine at 176, O-phospho-L-serine at 180
References, PMID: 17047224, 11520989, 15140882, 9520446
Leads to: step 3

3. p100:RELB binds active NIK:p-IKKA dimer
Reaction: Active NIK:p-S176,180-IKKA dimer + p100:RELB -> Active NIK:p-S176,180-IKKA dimer:p100:RELB
Location: cytosol
Where:
  p100:RELB = complex of RELB, NFKB2(1-900)
  Active NIK:p-S176,180-IKKA dimer:p100:RELB = complex of Active NIK:p-S176,180-IKKA dimer, p100:RELB
References, PMID: 11520989, 15140882, 15371334, 11239468
Leads to: step 4

4. Active NIK:p-S176,180-IKKA dimer phosphorylates p100:RELB
Reaction: 7 ATP + Active NIK:p-S176,180-IKKA dimer:p100:RELB -> Active NIK:p-S176,180-IKKA dimer:p-7S-p100:RELB + 7 ADP
Location: cytosol
Catalyst: Active NIK:p-S176,180-IKKA dimer:p100:RELB, protein serine/threonine kinase activity (active unit: p-S176,S180-IKKA dimer) (EC 2.7.11.-)
Where:
  Active NIK:p-S176,180-IKKA dimer:p-7S-p100:RELB = complex of Active NIK:p-S176,180-IKKA dimer, p-7S-p100:RELB
  p-7S-p100:RELB = complex of RELB, phospho-Nfkb2 {O-phospho-L-serine at 99, O-phospho-L-serine at 108, O-phospho-L-serine at 115, O-phospho-L-serine at 123, O-phospho-L-serine at 866, O-phospho-L-serine at 870, O-phospho-L-serine at 872}
References, PMID: 16303288, 15140882, 11239468
Leads to: step 5

5. SCF-beta-TRCP binds p-7S-p100 in active NIK:p-S176,180-IKKA dimer:p-7S-p100:RELB
Reaction: Active NIK:p-S176,180-IKKA dimer:p-7S-p100:RELB + CUL1:FBXW11:SKP1 -> Active NIK:p-176,S180-IKKA dimer:p-7S-p100:SCF-beta-TRCP
Location: cytosol
Where:
  CUL1:FBXW11:SKP1 = complex of Fbxw11, SKP1, Cul1
  Active NIK:p-176,S180-IKKA dimer:p-7S-p100:SCF-beta-TRCP = complex of Active NIK:p-S176,180-IKKA dimer:p-7S-p100:RELB, CUL1:FBXW11:SKP1
References, PMID: 23680451, 16303288, 8706131, 9346238, 15340381, 9499404
Leads to: step 6

6. SCF-beta-TRCP ubiquitinates p-7S-p100:RELB in active NIK:p-176,S180-IKKA dimer:p-7S-p100:SCF-beta-TRCP
Reaction: 4 K48-Ub + UBA3 + Active NIK:p-176,S180-IKKA dimer:p-7S-p100:SCF-beta-TRCP + G76-NEDD8-C111-AcM-UBE2M -> Active NIK:p-S176,180-IKKA dimer + UBA3 + K48-polyUb-p-7S-p100:RELB + G76-NEDD8-C111-AcM-UBE2M + CUL1:FBXW11:SKP1
Location: cytosol
Catalyst: Active NIK:p-176,S180-IKKA dimer:p-7S-p100:SCF-beta-TRCP, ubiquitin-protein transferase activity (active unit: CUL1:FBXW11:SKP1) (EC 6.3.2.19)
Where:
  K48-Ub = any of K48-Ubiquitin (Uba52), K48-Ubiquitin (Ubb 1), K48-Ubiquitin (Pps27a) (Rps27a), Ub-124-UBB(77-152) (Rps27a), K48-Ubiquitin (Ubc 1), K48-Ubiquitin (Ubc 2), K48-Ubiquitin (Ubc 3), K48-Ubiquitin related 1 (Ubc r1), K48-Ubiquitin (Ubc 4), K48-Ubiquitin (Ubc 5), K48-Ubiquitin (Ubc 6), K48-Ubiquitin (Ubc 7), K48-Ubiquitin (Ubc 8)
  K48-Ubiquitin (Uba52): with ubiquitinylated lysine at 48
  K48-Ubiquitin (Ubb 1): with ubiquitinylated lysine at 48
  K48-Ubiquitin (Pps27a) (Rps27a): with ubiquitinylated lysine at 48
  Ub-124-UBB(77-152) (Rps27a): with ubiquitinylated lysine at 124
  K48-Ubiquitin (Ubc 1): with ubiquitinylated lysine at 48
  K48-Ubiquitin (Ubc 2): with ubiquitinylated lysine at 124
  K48-Ubiquitin (Ubc 3): with ubiquitinylated lysine at 200
  K48-Ubiquitin related 1 (Ubc r1): with ubiquitinylated lysine at 276
  K48-Ubiquitin (Ubc 4): with ubiquitinylated lysine at 352
  K48-Ubiquitin (Ubc 5): with ubiquitinylated lysine at 428
  K48-Ubiquitin (Ubc 6): with ubiquitinylated lysine at 504
  K48-Ubiquitin (Ubc 7): with ubiquitinylated lysine at 580
  K48-Ubiquitin (Ubc 8): with ubiquitinylated lysine at 656
  G76-NEDD8-C111-AcM-UBE2M: with S-(glycyl)-L-cysteine (Cys-Gly) at 111, N-acetyl-L-methionine at 1
  K48-polyUb-p-7S-p100:RELB = complex of RELB, phospho-Nfkb2 {O-phospho-L-serine at 99, O-phospho-L-serine at 108, O-phospho-L-serine at 115, O-phospho-L-serine at 123, O-phospho-L-serine at 866, O-phospho-L-serine at 870, O-phospho-L-serine at 872, ubiquitinylated lysine at 855}
References, PMID: 10713156, 14990998, 14676825, 10772955, 11483504
Leads to: step 5, step 7, step 3
Leads on, in another pathway, to: 26S proteasome processes K48PolyUb-K21,22-p-S32,36-IkBA:NF-kB complex to form NF-kB complex

7. 26S proteasome processes p-7S-p100:RELB to form p52:RELB
Reaction: K48-polyUb-p-7S-p100:RELB -> p52:RELB + 4 ubiquitin
Location: cytosol
Catalyst: 26S proteasome, endopeptidase activity
Where:
  p52:RELB = complex of RELB, NFKB2(1-454)
  ubiquitin = any of Ubiquitin (Uba52), Ubiquitin (Ubb 1), Ubiquitin (Pps27a) (Rps27a), Rps27a(77-152), Ubiquitin (Ubc 1), Ubiquitin (Ubc 2), Ubiquitin (Ubc 3), Ubiquitin related 1 (Ubc r1), Ubiquitin (Ubc 4), Ubiquitin (Ubc 5), Ubiquitin (Ubc 6), Ubiquitin (Ubc 7), Ubiquitin (Ubc 8)
  26S proteasome = complex of 19S regulatory particle, 20S core particle
  19S regulatory particle = complex of 19S RP base, 19S RP lid
  19S RP base = complex of Adrm1, PSMC2:PSMC1:PSMD2, Psmd1, Psmc4:Psmc5, PSMC3:PSMC6
  PSMC2:PSMC1:PSMD2 = complex of Psmd2, PSMC2:PSMC1
  PSMC2:PSMC1 = complex of Psmc1, PSMC2
  Psmc4:Psmc5 = complex of Psmc4, Psmc5
  PSMC3:PSMC6 = complex of PSMC3, Psmc6
  19S RP lid = complex of PSMD8, 19S RP lid particle 2
  19S RP lid particle 2 = complex of 19S RP Lid Module 1, 19S RP lid particle 3
  19S RP Lid Module 1 = complex of PSMD7:PSMD12:PSMD13:PSMD14, Psmd11
  PSMD7:PSMD12:PSMD13:PSMD14 = complex of Psmd14, Psmd12, Psmd13, PSMD7
  19S RP lid particle 3 = complex of PSMD3, Ghost homologue of SEM1, Psmd6
  20S core particle = complex of 2 20S CP outer ring, 2 20S CP inner ring
  20S CP outer ring = complex of Psma3, Psma2, Psma1, Psma6, Psma4, Psma5, PSMA7
  20S CP inner ring = complex of PSMB1, Psmb4, PSMB5, Psmb7, PSMB6, Psmb2, Psmb3
References, PMID: 14676825
Leads to: step 8

8. p52:RELB translocates from cytosol to nucleus
Reaction: p52:RELB [cytosol] -> p52:RELB [nucleoplasm]
References, PMID: 19122653, 8921937, 12654254

9. NIK autophosphorylates on T559
Reaction: ATP + Map3k14 -> ADP + p-T559-MAP3K14 (Map3k14)
Location: cytosol
Catalyst: Map3k14, protein serine/threonine kinase activity (EC 2.7.11.-)
Where:
  p-T559-MAP3K14 (Map3k14): with O-phospho-L-threonine at 559
References, PMID: 9742107
Follows, from another pathway: Protesomal degradation of K48polyUb-TRAF3

Participating genes (44): Adrm1, Chuk, Cul1, Fbxw11, Map3k14, Nfkb2, Psma1, Psma2, Psma3, Psma4, Psma5, Psma6, Psma7, Psmb1, Psmb2, Psmb3, Psmb4, Psmb5, Psmb6, Psmb7, Psmc1, Psmc2, Psmc3, Psmc4, Psmc5, Psmc6, Psmd1, Psmd11, Psmd12, Psmd13, Psmd14, Psmd2, Psmd3, Psmd6, Psmd7, Psmd8, Relb, Rps27a, Skp1, Uba3, Uba52, Ubb, Ubc, Ube2m

Pathway: NIK-->noncanonical NF-kB signaling
Reactome R-MMU-5676590; GO: non-canonical NF-kappaB signal transduction (GO:0038061)

Part of: TNFR2 non-canonical NF-kB pathway

References, PMID: 18322009, 19302050, 19122653, 19521399, 22017430, 23570314, 21173796